Pfuscoglaucum (Penicillium-GEMs): 2,5-xylenol and 3,5-xylenol degradation
Organism: Penicillium fuscoglaucum
6 reactions and 9 genes.
The model file names no subsystems; reactions are grouped by the subsystem or pathway that their identifiers have in BiGG, VMH, KEGG or MetaCyc, so a group may be only a fragment of its pathway.

- 3-hydroxy-4-methyl-benzoate + H+ + oxygen + NADH → H2O + NAD+ + 4-methylgentisate in the CCO-CYTOSOL. no name ENZRXN-24110, encoded by PfusFM041S010-1g02503 or PfusFM041S013-1g03026 or PfusFM041S030-1g05723 or PfusFM041S060-1g08856 or PfusFM041S072-1g09767.
- 4-methylgentisate + oxygen → H+ + (2E)-3-methyl-4,6-dioxohept-2-enedioate in the CCO-CYTOSOL. no name ENZRXN-24120, encoded by PfusFM041S072-1g09768.
- H2O + (2E)-3-methyl-4,6-dioxohept-2-enedioate → H+ + pyruvate + citraconate in the CCO-CYTOSOL. no name ENZRXN-24109, encoded by PfusFM041S001-2g00365 or PfusFM041S001-4g00530 or PfusFM041S072-1g09766.
- NADH + oxygen + 3-hydroxy-5-methyl-benzoate + H+ → NAD+ + 3-methylgentisate + H2O in the CCO-CYTOSOL. no name ENZRXN-24111, encoded by PfusFM041S010-1g02503 or PfusFM041S013-1g03026 or PfusFM041S030-1g05723 or PfusFM041S060-1g08856 or PfusFM041S072-1g09767.
- 3-methylgentisate + oxygen → H+ + (2E)-2-methyl-4,6-dioxohept-2-enedioate in the CCO-CYTOSOL. no name ENZRXN-24118, encoded by PfusFM041S072-1g09768.
- (2E)-2-methyl-4,6-dioxohept-2-enedioate + H2O → citraconate + pyruvate + H+ in the CCO-CYTOSOL. no name ENZRXN-24108, encoded by PfusFM041S001-2g00365 or PfusFM041S001-4g00530 or PfusFM041S072-1g09766.